Target: Ppp1r3b
Organism: Mus musculus (translated from human by orthology)
Evidence: text mining, prediction, high-throughput screens or automatic expansion of pathway diagrams; not curated as such by hand
Identifier: Q8C767
Protein name: Protein phosphatase 1 regulatory subunit 3B

Text-mined or predicted regulation:
1. Prdm14 (PR domain zinc finger protein 14) regulates transcription of Ppp1r3b [PAZAR, DoRothEA confidence D; PMID 20953172]
2. Transcription factors without a cited paper, each regulates transcription of Ppp1r3b: Cebpa, Esr1, Ets1, Fos, Gata2, Stat1, Tfap2c, Znf263 [PAZAR, DoRothEA confidence D]; Ctcf [ENCODE-proximal, PAZAR, DoRothEA confidence D]; Mitf [ARACNe-GTEx, PAZAR, DoRothEA confidence D]; Rad21 [ENCODE-proximal]